# DNA damage response > nucleotide excision repair (NER) > multi-functional TFIIh complex > core module > subunit SSL1

Organism: Saccharum spontaneum
Source: MapMan bin assignment (PLAZA 5.0)

Genes assigned to this bin (4):
- Sspon.05G0007330-1A
- Sspon.05G0007330-4D
- Sspon.05G0007330-3C
- Sspon.05G0007330-2B

Identifier: 14.6.3.2.2
Parent bin: DNA damage response > nucleotide excision repair (NER) > multi-functional TFIIh complex > core module
